L-arginine biosynthesis in Pedobacter psychrodurus

Class: Amino-acid biosynthesis. Proteins placed by automatic annotation (unreviewed entries).

Sub-pathway: N(2)-acetyl-L-ornithine from L-glutamate
Step 2 of 4: acetylglutamate kinase (EC 2.7.2.8). Genes: argB (EZ456_09525, A0A4R0Q0I8)
  N-acetyl-L-glutamate + ATP = N-acetyl-L-glutamyl 5-phosphate + ADP [RHEA:14629]
Step 3 of 4: N-acetyl-gamma-glutamyl-phosphate reductase (EC 1.2.1.38). Genes: argC (EZ456_09550, A0A4V2MR29)
  N-acetyl-L-glutamate 5-semialdehyde + phosphate + NADP(+) = N-acetyl-L-glutamyl 5-phosphate + NADPH + H(+) [RHEA:21588]

Sub-pathway: carbamoyl phosphate from bicarbonate
Step 1 of 1: carbamoyl-phosphate synthase (glutamine-hydrolyzing) (EC 6.3.5.5). Genes: carA (EZ456_12075, A0A4R0PX06)
  hydrogencarbonate + L-glutamine + 2 ATP + H2O = carbamoyl phosphate + L-glutamate + 2 ADP + phosphate + 2 H(+) [RHEA:18633]
  L-glutamine + H2O = L-glutamate + NH4(+) [RHEA:15889]

Sub-pathway: L-arginine from L-ornithine and carbamoyl phosphate
Step 3 of 3: argininosuccinate lyase (EC 4.3.2.1). Genes: argH (EZ456_09505, A0A4R0Q3P6)
  2-(N(omega)-L-arginino)succinate = fumarate + L-arginine [RHEA:24020]

Not placed at a step:
Member: N-succinylornithine carbamoyltransferase (EC 2.1.3.11). Genes: argF' (EZ456_09530, A0A4R0Q7G0)
  N(2)-succinyl-L-ornithine + carbamoyl phosphate = N(2)-succinyl-L-citrulline + phosphate + H(+) [RHEA:25884]
Other members. Genes: argG (EZ456_09555, A0A4R0Q2A2)
